Organism: Carpinus fangiana
Source: MapMan bin assignment (PLAZA 5.0)

Component CPSF160/Yhh1 (1):
Cfa008231

Phosphatase component Ssu72 (2):
Cfa005619 Cfa023691

Component CPSF100/Ydh1 (1):
Cfa023191

Component CPSF30/Yth1 (2):
Cfa000830 Cfa000832

Component Fip1 (1):
Cfa020847

Component Pfs2/FY (1):
Cfa010885

Ubiquitin ligase component PQT3/MPE1 (1):
Cfa017519

Component Symplekin/Pta1 (2):
Cfa017202, Cfa020695

MapMan bin: RNA processing > RNA 3'-end processing > mRNA polyadenylation > Cleavage and Polyadenylation Specificity Factor (CPSF) complex
Identifier: 16.3.1.2
Parent bin: RNA processing > RNA 3'-end processing > mRNA polyadenylation
Child terms with annotated genes: RNA processing > RNA 3'-end processing > mRNA polyadenylation > Cleavage and Polyadenylation Specificity Factor (CPSF) complex > component CPSF160/Yhh1 (1); RNA processing > RNA 3'-end processing > mRNA polyadenylation > Cleavage and Polyadenylation Specificity Factor (CPSF) complex > phosphatase component Ssu72 (2); RNA processing > RNA 3'-end processing > mRNA polyadenylation > Cleavage and Polyadenylation Specificity Factor (CPSF) complex > component CPSF100/Ydh1 (1); RNA processing > RNA 3'-end processing > mRNA polyadenylation > Cleavage and Polyadenylation Specificity Factor (CPSF) complex > component CPSF30/Yth1 (2); RNA processing > RNA 3'-end processing > mRNA polyadenylation > Cleavage and Polyadenylation Specificity Factor (CPSF) complex > component Fip1 (1); RNA processing > RNA 3'-end processing > mRNA polyadenylation > Cleavage and Polyadenylation Specificity Factor (CPSF) complex > component Pfs2/FY (1); RNA processing > RNA 3'-end processing > mRNA polyadenylation > Cleavage and Polyadenylation Specificity Factor (CPSF) complex > ubiquitin ligase component PQT3/MPE1 (1); RNA processing > RNA 3'-end processing > mRNA polyadenylation > Cleavage and Polyadenylation Specificity Factor (CPSF) complex > component Symplekin/Pta1 (2)
